# Glycerolipid metabolism - Corynebacterium marinum
KEGG pathway cmq00561
Organism: Corynebacterium marinum (Prokaryotes > Bacteria > Actinomycetota > Corynebacterium)
Projected from a reference pathway through KEGG orthologs, so not all of it need apply to this organism.
Class: Metabolism > Lipid metabolism

Acylglycerol degradation (module M00098, partly present)
1. Triacylglycerol => 1,2-Diacyl-sn-glycerol. Triacylglycerol + H2O <=> 1,2-Diacyl-sn-glycerol + Fatty acid (R02250, EC 3.1.1.3). Catalysed by triacylglycerol lipase: B840_00455.
2. 1,2-Diacyl-sn-glycerol => 1-Acylglycerol. 1,2-Diacyl-sn-glycerol + H2O <=> 1-Acylglycerol + Fatty acid (R02687, EC 3.1.1.3). Catalysed by triacylglycerol lipase: B840_00455.
3. 1-Acylglycerol => Glycerol. Reaction R01351. No gene is listed for this step.

Further reactions
* 1-Acyl-sn-glycerol 3-phosphate => Phosphatidate. Phosphatidate + CoA <=> 1-Acyl-sn-glycerol 3-phosphate + Acyl-CoA (R02241, EC 2.3.1.51). Catalysed by 1-acyl-sn-glycerol-3-phosphate acyltransferase: plsC (B840_08450).
* 1,2-Diacyl-sn-glycerol => Triacylglycerol. Triacylglycerol + CoA <=> 1,2-Diacyl-sn-glycerol + Acyl-CoA (R02251, EC 2.3.1.20). Catalysed by diacylglycerol O-acyltransferase / trehalose O-mycolyltransferase / mycolyltransferase Ag85: B840_11665.
* sn-Glycerol 3-phosphate => Glycerol. sn-Glycerol 3-phosphate + H2O <=> Glycerol + Orthophosphate (R00841, EC 3.1.3.21). Catalysed by glycerol-1-phosphatase: B840_05865.
* Glycerol => sn-Glycerol 3-phosphate. ATP + Glycerol <=> ADP + sn-Glycerol 3-phosphate (R00847, EC 2.7.1.30). Catalysed by glycerol kinase: glpK (B840_11710).
* 1,2-Diacyl-sn-glycerol => Phosphatidate. ATP + 1,2-Diacyl-sn-glycerol <=> ADP + Phosphatidate (R02240, EC 2.7.1.107). Catalysed by diacylglycerol kinase (ATP): B840_05995.
* D-Glycerate => 2-Phospho-D-glycerate. D-Glycerate + ATP <=> 2-Phospho-D-glycerate + ADP (R08572, EC 2.7.1.165). Catalysed by glycerate 2-kinase: glxK (B840_08020).
* Glycerol <=> D-Glyceraldehyde. Glycerol + NADP+ <=> D-Glyceraldehyde + NADPH + H+ (R01041, EC 1.1.1.2). Catalysed by alcohol dehydrogenase (NADP+): adhc1 (B840_00705).
